Lipopolysaccharide biosynthesis - Burkholderia mallei NCTC 10247
KEGG pathway bmn00540
Organism: Burkholderia mallei NCTC 10247 (Prokaryotes > Bacteria > Betaproteobacteria > Burkholderia)
Projected from a reference pathway through KEGG orthologs, so not all of it need apply to this organism.
Class: Metabolism > Glycan biosynthesis and metabolism

KDO2-lipid A biosynthesis, Raetz pathway, LpxL-LpxM type (module M00060, partly present):
Step 1: UDP-N-acetyl-alpha-D-glucosamine => UDP-3-O-(3-hydroxytetradecanoyl)-N-acetylglucosamine. (3R)-3-Hydroxytetradecanoyl-[acyl-carrier protein] + UDP-N-acetyl-alpha-D-glucosamine <=> Acyl-carrier protein + UDP-3-O-(3-hydroxytetradecanoyl)-N-acetylglucosamine (R04567, EC 2.3.1.129). Catalysed by UDP-N-acetylglucosamine acyltransferase: lpxA (BMA10247_1315).
Step 2: UDP-3-O-(3-hydroxytetradecanoyl)-N-acetylglucosamine => UDP-3-O-(3-hydroxytetradecanoyl)-D-glucosamine. UDP-3-O-(3-hydroxytetradecanoyl)-N-acetylglucosamine + H2O <=> UDP-3-O-(3-hydroxytetradecanoyl)-D-glucosamine + Acetate (R04587, EC 3.5.1.108). Catalysed by UDP-3-O-[3-hydroxymyristoyl] N-acetylglucosamine deacetylase: wcbS (BMA10247_2165), lpxC (BMA10247_3240).
Step 3: UDP-3-O-(3-hydroxytetradecanoyl)-D-glucosamine => UDP-2,3-bis(3-hydroxytetradecanoyl)glucosamine. UDP-3-O-(3-hydroxytetradecanoyl)-D-glucosamine + (3R)-3-Hydroxytetradecanoyl-[acyl-carrier protein] <=> UDP-2,3-bis(3-hydroxytetradecanoyl)glucosamine + Acyl-carrier protein (R04550, EC 2.3.1.191). Catalysed by UDP-3-O-[3-hydroxymyristoyl] glucosamine N-acyltransferase: lpxD (BMA10247_1317).
Step 4: UDP-2,3-bis(3-hydroxytetradecanoyl)glucosamine => Lipid X. UDP-2,3-bis(3-hydroxytetradecanoyl)glucosamine + H2O <=> UMP + Lipid X (R04549, EC 3.6.1.54). Catalysed by UDP-2,3-diacylglucosamine hydrolase: lpxH (BMA10247_1436).
Step 5: UDP-2,3-bis(3-hydroxytetradecanoyl)glucosamine + Lipid X => Lipid A disaccharide. UDP-2,3-bis(3-hydroxytetradecanoyl)glucosamine + Lipid X <=> UDP + Lipid A disaccharide (R04606, EC 2.4.1.182). Catalysed by lipid-A-disaccharide synthase: lpxB (BMA10247_1314).
Step 6: Lipid A disaccharide => 2,3,2'3'-Tetrakis(3-hydroxytetradecanoyl)-D-glucosaminyl-1,6-beta-D-glucosamine 1,4'-bisphosphate. ATP + Lipid A disaccharide <=> ADP + 2,3,2'3'-Tetrakis(3-hydroxytetradecanoyl)-D-glucosaminyl-1,6-beta-D-glucosamine 1,4'-bisphosphate (R04657, EC 2.7.1.130). Catalysed by tetraacyldisaccharide 4'-kinase: lpxK (BMA10247_2151).
Step 7: 2,3,2'3'-Tetrakis(3-hydroxytetradecanoyl)-D-glucosaminyl-1,6-beta-D-glucosamine 1,4'-bisphosphate => 3-Deoxy-D-manno-octulosonyl-lipid IV(A). 2,3,2'3'-Tetrakis(3-hydroxytetradecanoyl)-D-glucosaminyl-1,6-beta-D-glucosamine 1,4'-bisphosphate + CMP-3-deoxy-D-manno-octulosonate <=> 3-Deoxy-D-manno-octulosonyl-lipid IV(A) + CMP (R04658, EC 2.4.99.12). Catalysed by 3-deoxy-D-manno-octulosonic-acid transferase: waaA (BMA10247_2061).
Step 8: 3-Deoxy-D-manno-octulosonyl-lipid IV(A) => KDO2-lipid IVA. 3-Deoxy-D-manno-octulosonyl-lipid IV(A) + CMP-3-deoxy-D-manno-octulosonate <=> KDO2-lipid IVA + CMP (R05074, EC 2.4.99.13). Catalysed by 3-deoxy-D-manno-octulosonic-acid transferase: waaA.
Step 9: KDO2-lipid IVA => Lauroyl-KDO2-lipid IV(A). Dodecanoyl-[acyl-carrier protein] + KDO2-lipid IVA <=> Lauroyl-KDO2-lipid IV(A) + Acyl-carrier protein (R05146, EC 2.3.1.241). Catalysed by Kdo2-lipid IVA lauroyltransferase/acyltransferase: BMA10247_3425.
Step 10: Lauroyl-KDO2-lipid IV(A) => KDO2-lipid A. Reaction R05075. No gene is listed for this step.

Further reactions:
Lipid IVB => Deacyl-lipid IVB. Lipid IVB + H2O <=> Deacyl-lipid IVB + (R)-3-Hydroxymyristic acid (R12198, EC 3.1.1.-). Catalysed by lipid A 3-O-deacylase: BMA10247_2911.
2,3,2'3'-Tetrakis(3-hydroxytetradecanoyl)-D-glucosaminyl-1,6-beta-D-glucosamine 1,4'-bisphosphate => Deacyl-lipid IVA. 2,3,2'3'-Tetrakis(3-hydroxytetradecanoyl)-D-glucosaminyl-1,6-beta-D-glucosamine 1,4'-bisphosphate + H2O <=> Deacyl-lipid IVA + (R)-3-Hydroxymyristic acid (R12199, EC 3.1.1.-). Catalysed by lipid A 3-O-deacylase: BMA10247_2911.
KDO2-lipid A => (S)-2-Hydroxymyristate-modified lipid A. KDO2-lipid A + 2-Oxoglutarate + Oxygen <=> (S)-2-Hydroxymyristate-modified lipid A + Succinate + CO2 (R12210, EC 1.14.11.-). Catalysed by beta-hydroxylase: BMA10247_A1865.
Octadecanoyl-[acyl-carrier protein] + H. pylori KDO2-lipid IVA <=> Stearoyl-KDO2-lipid IVA + Acyl-carrier protein (R12193, EC 2.3.1.-). Catalysed by Kdo2-lipid IVA lauroyltransferase/acyltransferase: BMA10247_3425.
3-Deoxy-D-manno-octulosonyl-lipid IV(A) + CMP-3-deoxy-D-manno-octulosonate <=> Di[3-deoxy-D-manno-octulosonyl]-lipid IV(A) + CMP (R06285, EC 2.4.99.13). Catalysed by 3-deoxy-D-manno-octulosonic-acid transferase: waaA.

Other genes on the map:
rfaC_2 (BMA10247_1976): lipopolysaccharide heptosyltransferase I [K02841; EC 2.4.99.23]
rfaC_1 (BMA10247_2063): lipopolysaccharide heptosyltransferase I [K02841; EC 2.4.99.23]
rfaF (BMA10247_0032): ADP-heptose--LPS heptosyltransferase II [K02843; EC 2.4.99.24]
BMA10247_0333: lipopolysaccharide core biosynthesis heptosyltransferase [K02849; EC 2.4.99.25]
